Isopentenyl diphosphate biosynthesis via DXP pathway in Acinetobacter gandensis

Class: Isoprenoid biosynthesis. Proteins placed by automatic annotation (unreviewed entries).

Sub-pathway: isopentenyl diphosphate from 1-deoxy-D-xylulose 5-phosphate
Step 1 of 6: 1-deoxy-D-xylulose-5-phosphate reductoisomerase (EC 1.1.1.267). Genes: dxr (A9J31_12750, A0A1A7RFW8)
  2-C-methyl-D-erythritol 4-phosphate + NADP(+) = 1-deoxy-D-xylulose 5-phosphate + NADPH + H(+) [RHEA:13717]
Step 2 of 6: 2-C-methyl-D-erythritol 4-phosphate cytidylyltransferase (EC 2.7.7.60). Genes: ispD (A9J31_09570, A0A1A7R5D8)
  2-C-methyl-D-erythritol 4-phosphate + CTP + H(+) = 4-CDP-2-C-methyl-D-erythritol + diphosphate [RHEA:13429]
Step 3 of 6: 4-(cytidine 5'-diphospho)-2-C-methyl-D-erythritol kinase (EC 2.7.1.148). Genes: ispE (A9J31_04565, A0A1A7R8J5)
  4-CDP-2-C-methyl-D-erythritol + ATP = 4-CDP-2-C-methyl-D-erythritol 2-phosphate + ADP + H(+) [RHEA:18437]
Step 4 of 6: 2-C-methyl-D-erythritol 2,4-cyclodiphosphate synthase (EC 4.6.1.12). Genes: ispF (A9J31_08220, A0A1A7R866)
  4-CDP-2-C-methyl-D-erythritol 2-phosphate = 2-C-methyl-D-erythritol 2,4-cyclic diphosphate + CMP [RHEA:23864]
Step 5 of 6: (E)-4-hydroxy-3-methylbut-2-enyl-diphosphate synthase (flavodoxin) (EC 1.17.7.3). Genes: ispG (A9J31_03270, A0A1A7R9R6)
  (2E)-4-hydroxy-3-methylbut-2-enyl diphosphate + oxidized [flavodoxin] + H2O + 2 H(+) = 2-C-methyl-D-erythritol 2,4-cyclic diphosphate + reduced [flavodoxin] [RHEA:43604]
Step 6 of 6: 4-hydroxy-3-methylbut-2-enyl diphosphate reductase (EC 1.17.7.4). Genes: ispH (A9J31_02235, A0A1A7RA42)
  isopentenyl diphosphate + 2 oxidized [2Fe-2S]-[ferredoxin] + H2O = (2E)-4-hydroxy-3-methylbut-2-enyl diphosphate + 2 reduced [2Fe-2S]-[ferredoxin] + 2 H(+) [RHEA:24488]
  dimethylallyl diphosphate + 2 oxidized [2Fe-2S]-[ferredoxin] + H2O = (2E)-4-hydroxy-3-methylbut-2-enyl diphosphate + 2 reduced [2Fe-2S]-[ferredoxin] + 2 H(+) [RHEA:24825]
